Organism: Solanum tuberosum
Source: MapMan bin assignment (Mercator4 v7, UniTato)

Genes assigned to this bin (1):
- Soltu.DM.04G029630

MapMan bin: Protein biosynthesis > ribosome biogenesis > large ribosomal subunit (LSU) > LSU processome > pre-60S ribosomal subunit nuclear export > NOC export complexes > component *(NOC3)
Identifier: 17.1.2.2.2.1.3
Parent bin: Protein biosynthesis > ribosome biogenesis > large ribosomal subunit (LSU) > LSU processome > pre-60S ribosomal subunit nuclear export > NOC export complexes
